Organism: Crocosphaera watsonii WH 8501. Proteins placed by automatic annotation (unreviewed entries).

Member: glucosamine-1-phosphate N-acetyltransferase (EC 2.3.1.157); UDP-N-acetylglucosamine diphosphorylase (EC 2.7.7.23). Genes: glmU (CwatDRAFT_6644, Q4CAK3)
  alpha-D-glucosamine 1-phosphate + acetyl-CoA = N-acetyl-alpha-D-glucosamine 1-phosphate + CoA + H(+) [RHEA:13725]
  N-acetyl-alpha-D-glucosamine 1-phosphate + UTP + H(+) = UDP-N-acetyl-alpha-D-glucosamine + diphosphate [RHEA:13509]
Member: UDP-3-O-(3-hydroxymyristoyl)glucosamine N-acyltransferase (EC 2.3.1.191). Genes: lpxD (CwatDRAFT_6728, Q4CB18)
  a UDP-3-O-[(3R)-3-hydroxyacyl]-alpha-D-glucosamine + a (3R)-hydroxyacyl-[ACP] = a UDP-2-N,3-O-bis[(3R)-3-hydroxyacyl]-alpha-D-glucosamine + holo-[ACP] + H(+) [RHEA:53836]

Pathway: LPS lipid A biosynthesis (bacterial outer membrane biogenesis) in Crocosphaera watsonii WH 8501.
